# Lipid metabolism > glycerolipid synthesis > phosphatidylglycerol

Organism: Galdieria sulphuraria
Source: MapMan bin assignment (Mercator4 X4, Ensembl Plants 39)

Lipid metabolism > glycerolipid synthesis > phosphatidylglycerol > CDP-diacylglycerol synthase (2):
Gasu_26040, Gasu_30330

Lipid metabolism > glycerolipid synthesis > phosphatidylglycerol > phosphatidylglycerophosphate synthase (1):
- Gasu_01450 (CDP-diacylglycerol--glycerol-3-phosphate 3-phosphatidyltransferase)

Identifier: 5.2.5
Parent bin: Lipid metabolism > glycerolipid synthesis
Child terms with annotated genes: Lipid metabolism > glycerolipid synthesis > phosphatidylglycerol > CDP-diacylglycerol synthase (2); Lipid metabolism > glycerolipid synthesis > phosphatidylglycerol > phosphatidylglycerophosphate synthase (1)
